Inositol phosphate metabolism in Kluyveromyces marxianus (part 1 of 2)
Subsystem of ecModel_batch (Yeast-Species-GEMs, ec_Kluyveromyces_marxianus_GEM), a genome-scale metabolic model of Kluyveromyces marxianus. It holds 193 reactions and 19 genes.

1. myo-inositol-1-phosphate synthase (r_0758), EC 5.5.1.4
   D-glucose 6-phosphate → 1D-myo-inositol 1-phosphate  (cytoplasm)
   Genes: INO1

2. myo-inositol 1-phosphatase (r_0757), EC 3.1.3.25
   1D-myo-inositol 1-phosphate + H2O → myo-inositol + phosphate  (cytoplasm)
   Genes: INM1

3. phosphatidylinositol 4-kinase (1-16:0, 2-16:1), vacuolar membrane (r_2828), EC 2.7.1.67
   1-phosphatidyl-1D-myo-inositol (1-16:0, 2-16:1) + ATP → H+ + ADP + 1-phosphatidyl-1D-myo-inositol 4-phosphate (1-16:0, 2-16:1)  (vacuolar membrane)
   Genes: LSB6

4. phosphatidylinositol 4-kinase (1-16:1, 2-16:1), vacuolar membrane (r_2829), EC 2.7.1.67
   ATP + 1-phosphatidyl-1D-myo-inositol (1-16:1, 2-16:1) → H+ + ADP + 1-phosphatidyl-1D-myo-inositol 4-phosphate (1-16:1, 2-16:1)  (vacuolar membrane)
   Genes: LSB6

5. phosphatidylinositol 4-kinase (1-18:0, 2-16:1), vacuolar membrane (r_2830), EC 2.7.1.67
   ATP + 1-phosphatidyl-1D-myo-inositol (1-18:0, 2-16:1) → H+ + ADP + 1-phosphatidyl-1D-myo-inositol 4-phosphate (1-18:0, 2-16:1)  (vacuolar membrane)
   Genes: LSB6

6. phosphatidylinositol 4-kinase (1-18:1, 2-16:1), vacuolar membrane (r_2831), EC 2.7.1.67
   ATP + 1-phosphatidyl-1D-myo-inositol (1-18:1, 2-16:1) → H+ + ADP + 1-phosphatidyl-1D-myo-inositol 4-phosphate (1-18:1, 2-16:1)  (vacuolar membrane)
   Genes: LSB6

7. phosphatidylinositol 4-kinase (1-16:0, 2-18:1), vacuolar membrane (r_2832), EC 2.7.1.67
   ATP + 1-phosphatidyl-1D-myo-inositol (1-16:0, 2-18:1) → H+ + ADP + 1-phosphatidyl-1D-myo-inositol 4-phosphate (1-16:0, 2-18:1)  (vacuolar membrane)
   Genes: LSB6

8. phosphatidylinositol 4-kinase (1-16:1, 2-18:1), vacuolar membrane (r_2833), EC 2.7.1.67
   ATP + 1-phosphatidyl-1D-myo-inositol (1-16:1, 2-18:1) → H+ + ADP + 1-phosphatidyl-1D-myo-inositol 4-phosphate (1-16:1, 2-18:1)  (vacuolar membrane)
   Genes: LSB6

9. phosphatidylinositol 4-kinase (1-18:0, 2-18:1), vacuolar membrane (r_2834), EC 2.7.1.67
   ATP + 1-phosphatidyl-1D-myo-inositol (1-18:0, 2-18:1) → H+ + ADP + 1-phosphatidyl-1D-myo-inositol 4-phosphate (1-18:0, 2-18:1)  (vacuolar membrane)
   Genes: LSB6

10. phosphatidylinositol 4-kinase (1-18:1, 2-18:1), vacuolar membrane (r_2835), EC 2.7.1.67
   ATP + 1-phosphatidyl-1D-myo-inositol (1-18:1, 2-18:1) → H+ + ADP + 1-phosphatidyl-1D-myo-inositol 4-phosphate (1-18:1, 2-18:1)  (vacuolar membrane)
   Genes: LSB6

11. phosphatidylinositol 4-kinase (1-16:0, 2-16:1), nucleus (r_2844), EC 2.7.1.67
   ATP + 1-phosphatidyl-1D-myo-inositol (1-16:0, 2-16:1) → ADP + H+ + 1-phosphatidyl-1D-myo-inositol 4-phosphate (1-16:0, 2-16:1)  (nucleus)
   Genes: PIK1

12. PI 4-P 5-kinase (1-16:0, 2-16:1), nucleus (r_2860), EC 2.7.1.68
   ATP + 1-phosphatidyl-1D-myo-inositol 4-phosphate (1-16:0, 2-16:1) → ADP + H+ + 1-phosphatidyl-1D-myo-inositol 4,5-bisphosphate (1-16:0, 2-16:1)  (nucleus)
   Genes: MSS4

13. PI 4,5-P2 phospholipase C (1-16:0, 2-16:1), nucleus (No1) (r_3090No1)
   H2O [nucleus] + 1-phosphatidyl-1D-myo-inositol 4,5-bisphosphate (1-16:0, 2-16:1) [nucleus] + 3.2023e-07 prot_W0TJL8 [cytoplasm] → 1D-myo-inositol 1,4,5-trisphosphate [nucleus] + H+ [nucleus] + diglyceride (1-16:0, 2-16:1) [nucleus]
   Genes: PLC1

14. inositol-1,4,5-triphosphate 6-kinase, nucleus (No1) (r_0574No1)
   1D-myo-inositol 1,4,5-trisphosphate [nucleus] + ATP [nucleus] + H+ [nucleus] + 7.8468e-07 prot_W0TCN9 [cytoplasm] → 1D-myo-inositol 1,4,5,6-tetrakisphosphate [nucleus] + ADP [nucleus]
   Genes: ARG82

15. inositol-1,4,5,6- tetrakisphosphate 3-kinase, nucleus (No1) (r_0573No1)
   1D-myo-inositol 1,4,5,6-tetrakisphosphate [nucleus] + ATP [nucleus] + H+ [nucleus] + 7.8468e-07 prot_W0TCN9 [cytoplasm] → ADP [nucleus] + myo-inositol 1,3,4,5,6-pentakisphosphate [nucleus]
   Genes: ARG82

16. inositol-1,3,4,5,6-pentakisphosphate 2-kinase (No1) (r_0571No1)
   ATP [nucleus] + H+ [nucleus] + myo-inositol 1,3,4,5,6-pentakisphosphate [nucleus] + 0.00037844 prot_W0TGM3 [cytoplasm] → ADP [nucleus] + myo-inositol hexakisphosphate [nucleus]
   Genes: IPK1

17. inositol-1,4,5-trisphosphate 3-kinase, nucleus (No1) (r_0575No1)
   1D-myo-inositol 1,4,5-trisphosphate [nucleus] + ATP [nucleus] + H+ [nucleus] + 7.8468e-07 prot_W0TCN9 [cytoplasm] → 1D-myo-inositol 1,3,4,5-tetrakisphosphate [nucleus] + ADP [nucleus]
   Genes: ARG82

18. inositol-1,3,4,5-triphosphate 6-kinase, nucleus (No1) (r_0572No1)
   1D-myo-inositol 1,3,4,5-tetrakisphosphate [nucleus] + ATP [nucleus] + H+ [nucleus] + 7.8468e-07 prot_W0TCN9 [cytoplasm] → ADP [nucleus] + myo-inositol 1,3,4,5,6-pentakisphosphate [nucleus]
   Genes: ARG82

19. phosphatidylinositol 4-kinase (1-16:1, 2-16:1), nucleus (r_2845), EC 2.7.1.67
   ATP + 1-phosphatidyl-1D-myo-inositol (1-16:1, 2-16:1) → ADP + H+ + 1-phosphatidyl-1D-myo-inositol 4-phosphate (1-16:1, 2-16:1)  (nucleus)
   Genes: PIK1

20. PI 4-P 5-kinase (1-16:1, 2-16:1), nucleus (r_2861), EC 2.7.1.68
   ATP + 1-phosphatidyl-1D-myo-inositol 4-phosphate (1-16:1, 2-16:1) → ADP + H+ + 1-phosphatidyl-1D-myo-inositol 4,5-bisphosphate (1-16:1, 2-16:1)  (nucleus)
   Genes: MSS4

21. PI 4,5-P2 phospholipase C (1-16:1, 2-16:1), nucleus (No1) (r_3091No1)
   H2O [nucleus] + 1-phosphatidyl-1D-myo-inositol 4,5-bisphosphate (1-16:1, 2-16:1) [nucleus] + 3.2023e-07 prot_W0TJL8 [cytoplasm] → 1D-myo-inositol 1,4,5-trisphosphate [nucleus] + H+ [nucleus] + diglyceride (1-16:1, 2-16:1) [nucleus]
   Genes: PLC1

22. phosphatidylinositol 4-kinase (1-18:0, 2-16:1), nucleus (r_2846), EC 2.7.1.67
   ATP + 1-phosphatidyl-1D-myo-inositol (1-18:0, 2-16:1) → ADP + H+ + 1-phosphatidyl-1D-myo-inositol 4-phosphate (1-18:0, 2-16:1)  (nucleus)
   Genes: PIK1

23. PI 4-P 5-kinase (1-18:0, 2-16:1), nucleus (r_2862), EC 2.7.1.68
   ATP + 1-phosphatidyl-1D-myo-inositol 4-phosphate (1-18:0, 2-16:1) → ADP + H+ + 1-phosphatidyl-1D-myo-inositol 4,5-bisphosphate (1-18:0, 2-16:1)  (nucleus)
   Genes: MSS4

24. PI 4,5-P2 phospholipase C (1-18:0, 2-16:1), nucleus (No1) (r_3092No1)
   H2O [nucleus] + 1-phosphatidyl-1D-myo-inositol 4,5-bisphosphate (1-18:0, 2-16:1) [nucleus] + 3.2023e-07 prot_W0TJL8 [cytoplasm] → 1D-myo-inositol 1,4,5-trisphosphate [nucleus] + H+ [nucleus] + diglyceride (1-18:0, 2-16:1) [nucleus]
   Genes: PLC1

25. phosphatidylinositol 4-kinase (1-18:1, 2-16:1), nucleus (r_2847), EC 2.7.1.67
   ATP + 1-phosphatidyl-1D-myo-inositol (1-18:1, 2-16:1) → ADP + H+ + 1-phosphatidyl-1D-myo-inositol 4-phosphate (1-18:1, 2-16:1)  (nucleus)
   Genes: PIK1

26. PI 4-P 5-kinase (1-18:1, 2-16:1), nucleus (r_2863), EC 2.7.1.68
   ATP + 1-phosphatidyl-1D-myo-inositol 4-phosphate (1-18:1, 2-16:1) → ADP + H+ + 1-phosphatidyl-1D-myo-inositol 4,5-bisphosphate (1-18:1, 2-16:1)  (nucleus)
   Genes: MSS4

27. PI 4,5-P2 phospholipase C (1-18:1, 2-16:1), nucleus (No1) (r_3093No1)
   H2O [nucleus] + 1-phosphatidyl-1D-myo-inositol 4,5-bisphosphate (1-18:1, 2-16:1) [nucleus] + 3.2023e-07 prot_W0TJL8 [cytoplasm] → 1D-myo-inositol 1,4,5-trisphosphate [nucleus] + H+ [nucleus] + diglyceride (1-18:1, 2-16:1) [nucleus]
   Genes: PLC1

28. phosphatidylinositol 4-kinase (1-16:0, 2-18:1), nucleus (r_2848), EC 2.7.1.67
   ATP + 1-phosphatidyl-1D-myo-inositol (1-16:0, 2-18:1) → ADP + H+ + 1-phosphatidyl-1D-myo-inositol 4-phosphate (1-16:0, 2-18:1)  (nucleus)
   Genes: PIK1

29. PI 4-P 5-kinase (1-16:0, 2-18:1), nucleus (r_2864), EC 2.7.1.68
   ATP + 1-phosphatidyl-1D-myo-inositol 4-phosphate (1-16:0, 2-18:1) → ADP + H+ + 1-phosphatidyl-1D-myo-inositol 4,5-bisphosphate (1-16:0, 2-18:1)  (nucleus)
   Genes: MSS4

30. PI 4,5-P2 phospholipase C (1-16:0, 2-18:1), nucleus (No1) (r_3094No1)
   H2O [nucleus] + 1-phosphatidyl-1D-myo-inositol 4,5-bisphosphate (1-16:0, 2-18:1) [nucleus] + 3.2023e-07 prot_W0TJL8 [cytoplasm] → 1D-myo-inositol 1,4,5-trisphosphate [nucleus] + H+ [nucleus] + diglyceride (1-16:0, 2-18:1) [nucleus]
   Genes: PLC1

31. phosphatidylinositol 4-kinase (1-16:1, 2-18:1), nucleus (r_2849), EC 2.7.1.67
   ATP + 1-phosphatidyl-1D-myo-inositol (1-16:1, 2-18:1) → ADP + H+ + 1-phosphatidyl-1D-myo-inositol 4-phosphate (1-16:1, 2-18:1)  (nucleus)
   Genes: PIK1

32. PI 4-P 5-kinase (1-16:1, 2-18:1), nucleus (r_2865), EC 2.7.1.68
   ATP + 1-phosphatidyl-1D-myo-inositol 4-phosphate (1-16:1, 2-18:1) → ADP + H+ + 1-phosphatidyl-1D-myo-inositol 4,5-bisphosphate (1-16:1, 2-18:1)  (nucleus)
   Genes: MSS4

33. PI 4,5-P2 phospholipase C (1-16:1, 2-18:1), nucleus (No1) (r_3095No1)
   H2O [nucleus] + 1-phosphatidyl-1D-myo-inositol 4,5-bisphosphate (1-16:1, 2-18:1) [nucleus] + 3.2023e-07 prot_W0TJL8 [cytoplasm] → 1D-myo-inositol 1,4,5-trisphosphate [nucleus] + H+ [nucleus] + diglyceride (1-16:1, 2-18:1) [nucleus]
   Genes: PLC1

34. phosphatidylinositol 4-kinase (1-18:0, 2-18:1), nucleus (r_2850), EC 2.7.1.67
   ATP + 1-phosphatidyl-1D-myo-inositol (1-18:0, 2-18:1) → ADP + H+ + 1-phosphatidyl-1D-myo-inositol 4-phosphate (1-18:0, 2-18:1)  (nucleus)
   Genes: PIK1

35. PI 4-P 5-kinase (1-18:0, 2-18:1), nucleus (r_2866), EC 2.7.1.68
   ATP + 1-phosphatidyl-1D-myo-inositol 4-phosphate (1-18:0, 2-18:1) → ADP + H+ + 1-phosphatidyl-1D-myo-inositol 4,5-bisphosphate (1-18:0, 2-18:1)  (nucleus)
   Genes: MSS4

36. PI 4,5-P2 phospholipase C (1-18:0, 2-18:1), nucleus (No1) (r_3096No1)
   H2O [nucleus] + 1-phosphatidyl-1D-myo-inositol 4,5-bisphosphate (1-18:0, 2-18:1) [nucleus] + 3.2023e-07 prot_W0TJL8 [cytoplasm] → 1D-myo-inositol 1,4,5-trisphosphate [nucleus] + H+ [nucleus] + diglyceride (1-18:0, 2-18:1) [nucleus]
   Genes: PLC1

37. phosphatidylinositol 4-kinase (1-18:1, 2-18:1), nucleus (r_2851), EC 2.7.1.67
   ATP + 1-phosphatidyl-1D-myo-inositol (1-18:1, 2-18:1) → ADP + H+ + 1-phosphatidyl-1D-myo-inositol 4-phosphate (1-18:1, 2-18:1)  (nucleus)
   Genes: PIK1

38. PI 4-P 5-kinase (1-18:1, 2-18:1), nucleus (r_2867), EC 2.7.1.68
   ATP + 1-phosphatidyl-1D-myo-inositol 4-phosphate (1-18:1, 2-18:1) → ADP + H+ + 1-phosphatidyl-1D-myo-inositol 4,5-bisphosphate (1-18:1, 2-18:1)  (nucleus)
   Genes: MSS4

39. PI 4,5-P2 phospholipase C (1-18:1, 2-18:1), nucleus (No1) (r_3097No1)
   H2O [nucleus] + 1-phosphatidyl-1D-myo-inositol 4,5-bisphosphate (1-18:1, 2-18:1) [nucleus] + 3.2023e-07 prot_W0TJL8 [cytoplasm] → 1D-myo-inositol 1,4,5-trisphosphate [nucleus] + H+ [nucleus] + diglyceride (1-18:1, 2-18:1) [nucleus]
   Genes: PLC1

40. PI 3-P 5-kinase (1-16:0, 2-16:1), vacuolar membrane (r_2876), EC 2.7.1.150
   ATP + 1-phosphatidyl-1D-myo-inositol 3-phosphate (1-16:0, 2-16:1) → H+ + ADP + 1-phosphatidyl-1D-myo-inositol 3,5-bisphosphate (1-16:0, 2-16:1)  (vacuolar membrane)
   Genes: FAB1

41. PI 3-P 5-kinase (1-16:1, 2-16:1), vacuolar membrane (r_2877), EC 2.7.1.150
   ATP + 1-phosphatidyl-1D-myo-inositol 3-phosphate (1-16:1, 2-16:1) → H+ + ADP + 1-phosphatidyl-1D-myo-inositol 3,5-bisphosphate (1-16:1, 2-16:1)  (vacuolar membrane)
   Genes: FAB1

42. PI 3-P 5-kinase (1-18:0, 2-16:1), vacuolar membrane (r_2878), EC 2.7.1.150
   ATP + 1-phosphatidyl-1D-myo-inositol 3-phosphate (1-18:0, 2-16:1) → H+ + ADP + 1-phosphatidyl-1D-myo-inositol 3,5-bisphosphate (1-18:0, 2-16:1)  (vacuolar membrane)
   Genes: FAB1

43. PI 3-P 5-kinase (1-18:1, 2-16:1), vacuolar membrane (r_2879), EC 2.7.1.150
   ATP + 1-phosphatidyl-1D-myo-inositol 3-phosphate (1-18:1, 2-16:1) → H+ + ADP + 1-phosphatidyl-1D-myo-inositol 3,5-bisphosphate (1-18:1, 2-16:1)  (vacuolar membrane)
   Genes: FAB1

44. PI 3-P 5-kinase (1-16:0, 2-18:1), vacuolar membrane (r_2880), EC 2.7.1.150
   ATP + 1-phosphatidyl-1D-myo-inositol 3-phosphate (1-16:0, 2-18:1) → H+ + ADP + 1-phosphatidyl-1D-myo-inositol 3,5-bisphosphate (1-16:0, 2-18:1)  (vacuolar membrane)
   Genes: FAB1

45. PI 3-P 5-kinase (1-16:1, 2-18:1), vacuolar membrane (r_2881), EC 2.7.1.150
   ATP + 1-phosphatidyl-1D-myo-inositol 3-phosphate (1-16:1, 2-18:1) → H+ + ADP + 1-phosphatidyl-1D-myo-inositol 3,5-bisphosphate (1-16:1, 2-18:1)  (vacuolar membrane)
   Genes: FAB1

46. PI 3-P 5-kinase (1-18:0, 2-18:1), vacuolar membrane (r_2882), EC 2.7.1.150
   ATP + 1-phosphatidyl-1D-myo-inositol 3-phosphate (1-18:0, 2-18:1) → H+ + ADP + 1-phosphatidyl-1D-myo-inositol 3,5-bisphosphate (1-18:0, 2-18:1)  (vacuolar membrane)
   Genes: FAB1

47. PI 3-P 5-kinase (1-18:1, 2-18:1), vacuolar membrane (r_2883), EC 2.7.1.150
   ATP + 1-phosphatidyl-1D-myo-inositol 3-phosphate (1-18:1, 2-18:1) → H+ + ADP + 1-phosphatidyl-1D-myo-inositol 3,5-bisphosphate (1-18:1, 2-18:1)  (vacuolar membrane)
   Genes: FAB1

48. PI 3-P phosphatase (1-16:0, 2-16:1), ER membrane (r_3128), EC 3.1.3.-
   H2O + 1-phosphatidyl-1D-myo-inositol 3-phosphate (1-16:0, 2-16:1) → phosphate + 1-phosphatidyl-1D-myo-inositol (1-16:0, 2-16:1)  (endoplasmic reticulum membrane)
   Genes: SAC1

49. PI 3-P phosphatase (1-16:1, 2-16:1), ER membrane (r_3129), EC 3.1.3.-
   H2O + 1-phosphatidyl-1D-myo-inositol 3-phosphate (1-16:1, 2-16:1) → phosphate + 1-phosphatidyl-1D-myo-inositol (1-16:1, 2-16:1)  (endoplasmic reticulum membrane)
   Genes: SAC1

50. PI 3-P phosphatase (1-18:0, 2-16:1), ER membrane (r_3130), EC 3.1.3.-
   H2O + 1-phosphatidyl-1D-myo-inositol 3-phosphate (1-18:0, 2-16:1) → phosphate + 1-phosphatidyl-1D-myo-inositol (1-18:0, 2-16:1)  (endoplasmic reticulum membrane)
   Genes: SAC1

51. PI 3-P phosphatase (1-18:1, 2-16:1), ER membrane (r_3131), EC 3.1.3.-
   H2O + 1-phosphatidyl-1D-myo-inositol 3-phosphate (1-18:1, 2-16:1) → phosphate + 1-phosphatidyl-1D-myo-inositol (1-18:1, 2-16:1)  (endoplasmic reticulum membrane)
   Genes: SAC1

52. PI 3-P phosphatase (1-16:0, 2-18:1), ER membrane (r_3132), EC 3.1.3.-
   H2O + 1-phosphatidyl-1D-myo-inositol 3-phosphate (1-16:0, 2-18:1) → phosphate + 1-phosphatidyl-1D-myo-inositol (1-16:0, 2-18:1)  (endoplasmic reticulum membrane)
   Genes: SAC1

53. PI 3-P phosphatase (1-16:1, 2-18:1), ER membrane (r_3133), EC 3.1.3.-
   H2O + 1-phosphatidyl-1D-myo-inositol 3-phosphate (1-16:1, 2-18:1) → phosphate + 1-phosphatidyl-1D-myo-inositol (1-16:1, 2-18:1)  (endoplasmic reticulum membrane)
   Genes: SAC1

54. PI 3-P phosphatase (1-18:0, 2-18:1), ER membrane (r_3134), EC 3.1.3.-
   H2O + 1-phosphatidyl-1D-myo-inositol 3-phosphate (1-18:0, 2-18:1) → phosphate + 1-phosphatidyl-1D-myo-inositol (1-18:0, 2-18:1)  (endoplasmic reticulum membrane)
   Genes: SAC1

55. PI 3-P phosphatase (1-18:1, 2-18:1), ER membrane (r_3135), EC 3.1.3.-
   H2O + 1-phosphatidyl-1D-myo-inositol 3-phosphate (1-18:1, 2-18:1) → phosphate + 1-phosphatidyl-1D-myo-inositol (1-18:1, 2-18:1)  (endoplasmic reticulum membrane)
   Genes: SAC1

56. PI 3-P phosphatase (1-16:0, 2-16:1), Golgi membrane (r_3136), EC 3.1.3.-
   H2O + 1-phosphatidyl-1D-myo-inositol 3-phosphate (1-16:0, 2-16:1) → phosphate + 1-phosphatidyl-1D-myo-inositol (1-16:0, 2-16:1)  (Golgi membrane)
   Genes: SAC1

57. phosphatidylinositol 4-kinase (1-16:0, 2-16:1), Golgi membrane (r_2836), EC 2.7.1.67
   1-phosphatidyl-1D-myo-inositol (1-16:0, 2-16:1) + ATP → H+ + ADP + 1-phosphatidyl-1D-myo-inositol 4-phosphate (1-16:0, 2-16:1)  (Golgi membrane)
   Genes: FRQ1 and PIK1

58. PI 4-P phosphatase (1-16:0, 2-16:1), Golgi membrane (r_3168), EC 3.1.3.-
   H2O + 1-phosphatidyl-1D-myo-inositol 4-phosphate (1-16:0, 2-16:1) → phosphate + 1-phosphatidyl-1D-myo-inositol (1-16:0, 2-16:1)  (Golgi membrane)
   Genes: SAC1

59. PI 3-P phosphatase (1-16:1, 2-16:1), Golgi membrane (r_3137), EC 3.1.3.-
   H2O + 1-phosphatidyl-1D-myo-inositol 3-phosphate (1-16:1, 2-16:1) → phosphate + 1-phosphatidyl-1D-myo-inositol (1-16:1, 2-16:1)  (Golgi membrane)
   Genes: SAC1

60. phosphatidylinositol 4-kinase (1-16:1, 2-16:1), Golgi membrane (r_2837), EC 2.7.1.67
   ATP + 1-phosphatidyl-1D-myo-inositol (1-16:1, 2-16:1) → H+ + ADP + 1-phosphatidyl-1D-myo-inositol 4-phosphate (1-16:1, 2-16:1)  (Golgi membrane)
   Genes: FRQ1 and PIK1

61. PI 4-P phosphatase (1-16:1, 2-16:1), Golgi membrane (r_3169), EC 3.1.3.-
   H2O + 1-phosphatidyl-1D-myo-inositol 4-phosphate (1-16:1, 2-16:1) → phosphate + 1-phosphatidyl-1D-myo-inositol (1-16:1, 2-16:1)  (Golgi membrane)
   Genes: SAC1

62. PI 3-P phosphatase (1-18:0, 2-16:1), Golgi membrane (r_3138), EC 3.1.3.-
   H2O + 1-phosphatidyl-1D-myo-inositol 3-phosphate (1-18:0, 2-16:1) → phosphate + 1-phosphatidyl-1D-myo-inositol (1-18:0, 2-16:1)  (Golgi membrane)
   Genes: SAC1

63. phosphatidylinositol 4-kinase (1-18:0, 2-16:1), Golgi membrane (r_2838), EC 2.7.1.67
   ATP + 1-phosphatidyl-1D-myo-inositol (1-18:0, 2-16:1) → H+ + ADP + 1-phosphatidyl-1D-myo-inositol 4-phosphate (1-18:0, 2-16:1)  (Golgi membrane)
   Genes: FRQ1 and PIK1

64. PI 4-P phosphatase (1-18:0, 2-16:1), Golgi membrane (r_3170), EC 3.1.3.-
   H2O + 1-phosphatidyl-1D-myo-inositol 4-phosphate (1-18:0, 2-16:1) → phosphate + 1-phosphatidyl-1D-myo-inositol (1-18:0, 2-16:1)  (Golgi membrane)
   Genes: SAC1

65. PI 3-P phosphatase (1-18:1, 2-16:1), Golgi membrane (r_3139), EC 3.1.3.-
   H2O + 1-phosphatidyl-1D-myo-inositol 3-phosphate (1-18:1, 2-16:1) → phosphate + 1-phosphatidyl-1D-myo-inositol (1-18:1, 2-16:1)  (Golgi membrane)
   Genes: SAC1

66. phosphatidylinositol 4-kinase (1-18:1, 2-16:1), Golgi membrane (r_2839), EC 2.7.1.67
   ATP + 1-phosphatidyl-1D-myo-inositol (1-18:1, 2-16:1) → H+ + ADP + 1-phosphatidyl-1D-myo-inositol 4-phosphate (1-18:1, 2-16:1)  (Golgi membrane)
   Genes: FRQ1 and PIK1

67. PI 4-P phosphatase (1-18:1, 2-16:1), Golgi membrane (r_3171), EC 3.1.3.-
   H2O + 1-phosphatidyl-1D-myo-inositol 4-phosphate (1-18:1, 2-16:1) → phosphate + 1-phosphatidyl-1D-myo-inositol (1-18:1, 2-16:1)  (Golgi membrane)
   Genes: SAC1

68. PI 3-P phosphatase (1-16:0, 2-18:1), Golgi membrane (r_3140), EC 3.1.3.-
   H2O + 1-phosphatidyl-1D-myo-inositol 3-phosphate (1-16:0, 2-18:1) → phosphate + 1-phosphatidyl-1D-myo-inositol (1-16:0, 2-18:1)  (Golgi membrane)
   Genes: SAC1

69. phosphatidylinositol 4-kinase (1-16:0, 2-18:1), Golgi membrane (r_2840), EC 2.7.1.67
   ATP + 1-phosphatidyl-1D-myo-inositol (1-16:0, 2-18:1) → H+ + ADP + 1-phosphatidyl-1D-myo-inositol 4-phosphate (1-16:0, 2-18:1)  (Golgi membrane)
   Genes: FRQ1 and PIK1

70. PI 4-P phosphatase (1-16:0, 2-18:1), Golgi membrane (r_3172), EC 3.1.3.-
   H2O + 1-phosphatidyl-1D-myo-inositol 4-phosphate (1-16:0, 2-18:1) → phosphate + 1-phosphatidyl-1D-myo-inositol (1-16:0, 2-18:1)  (Golgi membrane)
   Genes: SAC1

71. PI 3-P phosphatase (1-16:1, 2-18:1), Golgi membrane (r_3141), EC 3.1.3.-
   H2O + 1-phosphatidyl-1D-myo-inositol 3-phosphate (1-16:1, 2-18:1) → phosphate + 1-phosphatidyl-1D-myo-inositol (1-16:1, 2-18:1)  (Golgi membrane)
   Genes: SAC1

72. phosphatidylinositol 4-kinase (1-16:1, 2-18:1), Golgi membrane (r_2841), EC 2.7.1.67
   ATP + 1-phosphatidyl-1D-myo-inositol (1-16:1, 2-18:1) → H+ + ADP + 1-phosphatidyl-1D-myo-inositol 4-phosphate (1-16:1, 2-18:1)  (Golgi membrane)
   Genes: FRQ1 and PIK1

73. PI 4-P phosphatase (1-16:1, 2-18:1), Golgi membrane (r_3173), EC 3.1.3.-
   H2O + 1-phosphatidyl-1D-myo-inositol 4-phosphate (1-16:1, 2-18:1) → phosphate + 1-phosphatidyl-1D-myo-inositol (1-16:1, 2-18:1)  (Golgi membrane)
   Genes: SAC1

74. PI 3-P phosphatase (1-18:0, 2-18:1), Golgi membrane (r_3142), EC 3.1.3.-
   H2O + 1-phosphatidyl-1D-myo-inositol 3-phosphate (1-18:0, 2-18:1) → phosphate + 1-phosphatidyl-1D-myo-inositol (1-18:0, 2-18:1)  (Golgi membrane)
   Genes: SAC1

75. phosphatidylinositol 4-kinase (1-18:0, 2-18:1), Golgi membrane (r_2842), EC 2.7.1.67
   ATP + 1-phosphatidyl-1D-myo-inositol (1-18:0, 2-18:1) → H+ + ADP + 1-phosphatidyl-1D-myo-inositol 4-phosphate (1-18:0, 2-18:1)  (Golgi membrane)
   Genes: FRQ1 and PIK1

76. PI 4-P phosphatase (1-18:0, 2-18:1), Golgi membrane (r_3174), EC 3.1.3.-
   H2O + 1-phosphatidyl-1D-myo-inositol 4-phosphate (1-18:0, 2-18:1) → phosphate + 1-phosphatidyl-1D-myo-inositol (1-18:0, 2-18:1)  (Golgi membrane)
   Genes: SAC1

77. PI 3-P phosphatase (1-18:1, 2-18:1), Golgi membrane (r_3143), EC 3.1.3.-
   H2O + 1-phosphatidyl-1D-myo-inositol 3-phosphate (1-18:1, 2-18:1) → phosphate + 1-phosphatidyl-1D-myo-inositol (1-18:1, 2-18:1)  (Golgi membrane)
   Genes: SAC1

78. phosphatidylinositol 4-kinase (1-18:1, 2-18:1), Golgi membrane (r_2843), EC 2.7.1.67
   ATP + 1-phosphatidyl-1D-myo-inositol (1-18:1, 2-18:1) → H+ + ADP + 1-phosphatidyl-1D-myo-inositol 4-phosphate (1-18:1, 2-18:1)  (Golgi membrane)
   Genes: FRQ1 and PIK1

79. PI 4-P phosphatase (1-18:1, 2-18:1), Golgi membrane (r_3175), EC 3.1.3.-
   H2O + 1-phosphatidyl-1D-myo-inositol 4-phosphate (1-18:1, 2-18:1) → phosphate + 1-phosphatidyl-1D-myo-inositol (1-18:1, 2-18:1)  (Golgi membrane)
   Genes: SAC1

80. PI 3,5-P2 phosphatase (1-16:0, 2-16:1), cell envelope (r_3176), EC 3.1.3.-, 3.1.3.36
   H2O + 1-phosphatidyl-1D-myo-inositol 3,5-bisphosphate (1-16:0, 2-16:1) → 1-phosphatidyl-1D-myo-inositol 3-phosphate (1-16:0, 2-16:1) + phosphate  (cell envelope)
   Genes: INP52 or INP53

81. PI 3-P phosphatase (1-16:0, 2-16:1), cell envelope (r_3112), EC 3.1.3.-, 3.1.3.36
   H2O + 1-phosphatidyl-1D-myo-inositol 3-phosphate (1-16:0, 2-16:1) → 1-phosphatidyl-1D-myo-inositol (1-16:0, 2-16:1) + phosphate  (cell envelope)
   Genes: INP52 or INP53

82. phosphatidylinositol 4-kinase (1-16:0, 2-16:1), cell envelope (r_2820), EC 2.7.1.67
   ATP + 1-phosphatidyl-1D-myo-inositol (1-16:0, 2-16:1) → H+ + ADP + 1-phosphatidyl-1D-myo-inositol 4-phosphate (1-16:0, 2-16:1)  (cell envelope)
   Genes: LSB6 or STT4

83. PI 4-P 5-kinase (1-16:0, 2-16:1), cell envelope (r_2868), EC 2.7.1.68
   ATP + 1-phosphatidyl-1D-myo-inositol 4-phosphate (1-16:0, 2-16:1) → H+ + ADP + 1-phosphatidyl-1D-myo-inositol 4,5-bisphosphate (1-16:0, 2-16:1)  (cell envelope)
   Genes: MSS4

84. PI 4,5-P2 phosphatase (1-16:0, 2-16:1), cell envelope (r_3192), EC 3.1.3.-, 3.1.3.36
   1-phosphatidyl-1D-myo-inositol 4,5-bisphosphate (1-16:0, 2-16:1) + H2O → 1-phosphatidyl-1D-myo-inositol 4-phosphate (1-16:0, 2-16:1) + phosphate  (cell envelope)
   Genes: INP51 or INP52 or INP53

85. PI 4-P phosphatase (1-16:0, 2-16:1), cell envelope (r_3144), EC 3.1.3.-, 3.1.3.36
   1-phosphatidyl-1D-myo-inositol 4-phosphate (1-16:0, 2-16:1) + H2O → 1-phosphatidyl-1D-myo-inositol (1-16:0, 2-16:1) + phosphate  (cell envelope)
   Genes: INP52 or INP53

86. PI 3,5-P2 phosphatase (1-16:1, 2-16:1), cell envelope (r_3177), EC 3.1.3.-, 3.1.3.36
   H2O + 1-phosphatidyl-1D-myo-inositol 3,5-bisphosphate (1-16:1, 2-16:1) → phosphate + 1-phosphatidyl-1D-myo-inositol 3-phosphate (1-16:1, 2-16:1)  (cell envelope)
   Genes: INP52 or INP53

87. PI 3-P phosphatase (1-16:1, 2-16:1), cell envelope (r_3113), EC 3.1.3.-, 3.1.3.36
   H2O + 1-phosphatidyl-1D-myo-inositol 3-phosphate (1-16:1, 2-16:1) → 1-phosphatidyl-1D-myo-inositol (1-16:1, 2-16:1) + phosphate  (cell envelope)
   Genes: INP52 or INP53

88. phosphatidylinositol 4-kinase (1-16:1, 2-16:1), cell envelope (r_2821), EC 2.7.1.67
   ATP + 1-phosphatidyl-1D-myo-inositol (1-16:1, 2-16:1) → H+ + ADP + 1-phosphatidyl-1D-myo-inositol 4-phosphate (1-16:1, 2-16:1)  (cell envelope)
   Genes: LSB6 or STT4

89. PI 4-P 5-kinase (1-16:1, 2-16:1), cell envelope (r_2869), EC 2.7.1.68
   ATP + 1-phosphatidyl-1D-myo-inositol 4-phosphate (1-16:1, 2-16:1) → H+ + ADP + 1-phosphatidyl-1D-myo-inositol 4,5-bisphosphate (1-16:1, 2-16:1)  (cell envelope)
   Genes: MSS4

90. PI 4,5-P2 phosphatase (1-16:1, 2-16:1), cell envelope (r_3193), EC 3.1.3.-, 3.1.3.36
   1-phosphatidyl-1D-myo-inositol 4,5-bisphosphate (1-16:1, 2-16:1) + H2O → 1-phosphatidyl-1D-myo-inositol 4-phosphate (1-16:1, 2-16:1) + phosphate  (cell envelope)
   Genes: INP51 or INP52 or INP53

91. PI 4-P phosphatase (1-16:1, 2-16:1), cell envelope (r_3145), EC 3.1.3.-, 3.1.3.36
   1-phosphatidyl-1D-myo-inositol 4-phosphate (1-16:1, 2-16:1) + H2O → 1-phosphatidyl-1D-myo-inositol (1-16:1, 2-16:1) + phosphate  (cell envelope)
   Genes: INP52 or INP53

92. PI 3,5-P2 phosphatase (1-18:0, 2-16:1), cell envelope (r_3178), EC 3.1.3.-, 3.1.3.36
   H2O + 1-phosphatidyl-1D-myo-inositol 3,5-bisphosphate (1-18:0, 2-16:1) → phosphate + 1-phosphatidyl-1D-myo-inositol 3-phosphate (1-18:0, 2-16:1)  (cell envelope)
   Genes: INP52 or INP53

93. PI 3-P phosphatase (1-18:0, 2-16:1), cell envelope (r_3114), EC 3.1.3.-, 3.1.3.36
   H2O + 1-phosphatidyl-1D-myo-inositol 3-phosphate (1-18:0, 2-16:1) → 1-phosphatidyl-1D-myo-inositol (1-18:0, 2-16:1) + phosphate  (cell envelope)
   Genes: INP52 or INP53

94. phosphatidylinositol 4-kinase (1-18:0, 2-16:1), cell envelope (r_2822), EC 2.7.1.67
   ATP + 1-phosphatidyl-1D-myo-inositol (1-18:0, 2-16:1) → H+ + ADP + 1-phosphatidyl-1D-myo-inositol 4-phosphate (1-18:0, 2-16:1)  (cell envelope)
   Genes: LSB6 or STT4

95. PI 4-P 5-kinase (1-18:0, 2-16:1), cell envelope (r_2870), EC 2.7.1.68
   ATP + 1-phosphatidyl-1D-myo-inositol 4-phosphate (1-18:0, 2-16:1) → H+ + ADP + 1-phosphatidyl-1D-myo-inositol 4,5-bisphosphate (1-18:0, 2-16:1)  (cell envelope)
   Genes: MSS4

96. PI 4,5-P2 phosphatase (1-18:0, 2-16:1), cell envelope (r_3194), EC 3.1.3.-, 3.1.3.36
   1-phosphatidyl-1D-myo-inositol 4,5-bisphosphate (1-18:0, 2-16:1) + H2O → 1-phosphatidyl-1D-myo-inositol 4-phosphate (1-18:0, 2-16:1) + phosphate  (cell envelope)
   Genes: INP51 or INP52 or INP53

97. PI 4-P phosphatase (1-18:0, 2-16:1), cell envelope (r_3146), EC 3.1.3.-, 3.1.3.36
   1-phosphatidyl-1D-myo-inositol 4-phosphate (1-18:0, 2-16:1) + H2O → 1-phosphatidyl-1D-myo-inositol (1-18:0, 2-16:1) + phosphate  (cell envelope)
   Genes: INP52 or INP53

98. PI 3,5-P2 phosphatase (1-18:1, 2-16:1), cell envelope (r_3179), EC 3.1.3.-, 3.1.3.36
   H2O + 1-phosphatidyl-1D-myo-inositol 3,5-bisphosphate (1-18:1, 2-16:1) → phosphate + 1-phosphatidyl-1D-myo-inositol 3-phosphate (1-18:1, 2-16:1)  (cell envelope)
   Genes: INP52 or INP53

99. PI 3-P phosphatase (1-18:1, 2-16:1), cell envelope (r_3115), EC 3.1.3.-, 3.1.3.36
   H2O + 1-phosphatidyl-1D-myo-inositol 3-phosphate (1-18:1, 2-16:1) → 1-phosphatidyl-1D-myo-inositol (1-18:1, 2-16:1) + phosphate  (cell envelope)
   Genes: INP52 or INP53

100. phosphatidylinositol 4-kinase (1-18:1, 2-16:1), cell envelope (r_2823), EC 2.7.1.67
   ATP + 1-phosphatidyl-1D-myo-inositol (1-18:1, 2-16:1) → H+ + ADP + 1-phosphatidyl-1D-myo-inositol 4-phosphate (1-18:1, 2-16:1)  (cell envelope)
   Genes: LSB6 or STT4

101. PI 4-P 5-kinase (1-18:1, 2-16:1), cell envelope (r_2871), EC 2.7.1.68
   ATP + 1-phosphatidyl-1D-myo-inositol 4-phosphate (1-18:1, 2-16:1) → H+ + ADP + 1-phosphatidyl-1D-myo-inositol 4,5-bisphosphate (1-18:1, 2-16:1)  (cell envelope)
   Genes: MSS4